Organism: Mus musculus
Source: Rat Genome Database disease ontology annotations
Evidence codes: ISO sequence orthology

Genes annotated directly (1):
- Tubgcp4 (tubulin, gamma complex component 4): ISO from OMIM; ISO from ClinVar PMID:16199547

Disease: microcephaly and chorioretinopathy 3
A syndrome that is characterized by congenital microcephaly and chorioretinal dysplasia associated with poor vision and nystagmus and has material basis in compound heterozygous mutation in the TUBGCP4 gene.
Identifier: DOID:0080107
Synonyms: AUTOSOMAL RECESSIVE CHORIORETINOPATHY-MICROCEPHALY SYNDROME; MCCRP3; Microcephaly and Chorioretinopathy, Autosomal Recessive, 3; TUBGCP4-RELATED CONDITION; TUBGCP4-RELATED DISORDERS
Parent terms: is a autosomal recessive disease; is a Microcephaly and Chorioretinopathy
